A/V-type ATP synthase in Ignisphaera aggregans DSM 17230

Genome GCA_000145985.1 (Crenarchaeota); 6 of 8 orthologous groups present.

- NtpA, Archaeal/vacuolar-type H+-ATPase catalytic subunit A/Vma1 (COG1155; EC 7.1.2.2): Igag_1022 (ADM27836.1, 591 aa)
  ATP + H2O + 4 H(+)(in) = ADP + phosphate + 5 H(+)(out)
- NtpB, Archaeal/vacuolar-type H+-ATPase subunit B/Vma2 (COG1156; EC 7.1.2.2): Igag_1023 (ADM27837.1, 466 aa)
  ATP + H2O + 4 H(+)(in) = ADP + phosphate + 5 H(+)(out)
- NtpI, Archaeal/vacuolar-type H+-ATPase subunit I/STV1 (COG1269; EC 7.1.2.2): Igag_1017 (ADM27831.1, 661 aa)
  ATP + H2O + 4 H(+)(in) = ADP + phosphate + 5 H(+)(out)
- NtpE, Archaeal/vacuolar-type H+-ATPase subunit E/Vma4 (COG1390; EC 7.1.2.2): Igag_1019 (ADM27833.1, 198 aa)
  ATP + H2O + 4 H(+)(in) = ADP + phosphate + 5 H(+)(out)
- NtpD, Archaeal/vacuolar-type H+-ATPase subunit D/Vma8 (COG1394; EC 7.1.2.2): Igag_1024 (ADM27838.1, 207 aa)
  ATP + H2O + 4 H(+)(in) = ADP + phosphate + 5 H(+)(out)
- NtpF, Archaeal/vacuolar-type H+-ATPase subunit F/Vma7 (COG1436; EC 7.1.2.2): Igag_1021 (ADM27835.1, 107 aa)
  ATP + H2O + 4 H(+)(in) = ADP + phosphate + 5 H(+)(out)
Not found in this genome: NtpC (COG1527), NtpH (COG2811)
